Organism: Prevotella veroralis F0319. Proteins placed by automatic annotation (unreviewed entries).

Sub-pathway: dUMP from dCTP (dUTP route)
Step 2 of 2: dUTP diphosphatase (EC 3.6.1.23). Genes: dut (HMPREF0973_02859, C9MT88)
  dUTP + H2O = dUMP + diphosphate + H(+) [RHEA:10248]

Pathway: dUMP biosynthesis (pyrimidine metabolism) in Prevotella veroralis F0319.
